A KEGG organism pathway
Organism: Camelus ferus (Wild Bactrian camel) (Eukaryotes > Animals > Mammals > Artiodactyla)
Derived from the reference map by orthology, which does not show that the pathway is active here.

Reaction sequence 1
1. Propanoyl-CoA => (S)-Methylmalonyl-CoA. ATP + Propanoyl-CoA + HCO3- <=> ADP + Orthophosphate + (S)-Methylmalonyl-CoA (R01859, EC 6.4.1.3). Catalysed by propionyl-CoA carboxylase alpha subunit: PCCA (102509821); propionyl-CoA carboxylase beta subunit: PCCB (102512849).
2. (S)-Methylmalonyl-CoA => (R)-Methylmalonyl-CoA. (R)-Methylmalonyl-CoA <=> (S)-Methylmalonyl-CoA (R02765, EC 5.1.99.1). Catalysed by methylmalonyl-CoA/ethylmalonyl-CoA epimerase: MCEE (102519183).
3. (R)-Methylmalonyl-CoA <=> Succinyl-CoA (R00833, EC 5.4.99.2). Catalysed by methylmalonyl-CoA mutase: MMUT (102522771).

Reaction sequence 2 (genes listed for only part of it)
1. D-Ribulose 1,5-bisphosphate => 2-Phosphoglycolate + 3-Phospho-D-glycerate. Reaction R03140. No gene is listed for this step.
2. 2-Phosphoglycolate => Glycolate. 2-Phosphoglycolate + H2O <=> Glycolate + Orthophosphate (R01334, EC 3.1.3.18). Catalysed by phosphoglycolate phosphatase: PGP (102511105).
3. Glycolate + Oxygen <=> Glyoxylate + Hydrogen peroxide (R00475, EC 1.1.3.15). Catalysed by (S)-2-hydroxy-acid oxidase: HAO2 (102512205), HAO1 (102514400).
4. Hydrogen peroxide => Oxygen. 2 Hydrogen peroxide <=> Oxygen + 2 H2O (R00009, EC 1.11.1.6). Catalysed by catalase: CAT (102524165).
5. From the product of step 3: Glyoxylate + L-Glutamate => 2-Oxoglutarate + Glycine. Glycine + 2-Oxoglutarate <=> Glyoxylate + L-Glutamate (R00372, EC 2.6.1.44). Catalysed by alanine-glyoxylate transaminase / (R)-3-amino-2-methylpropionate-pyruvate transaminase: AGXT2 (102515152); alanine-glyoxylate transaminase / serine-glyoxylate transaminase / serine-pyruvate transaminase: AGXT (102506707).
* Alternative to step 5: Glyoxylate => Glycine. L-Alanine + Glyoxylate <=> Pyruvate + Glycine (R00369, EC 2.6.1.44). Catalysed by alanine-glyoxylate transaminase / (R)-3-amino-2-methylpropionate-pyruvate transaminase: AGXT2; alanine-glyoxylate transaminase / serine-glyoxylate transaminase / serine-pyruvate transaminase: AGXT.
6. Glycine => L-Serine. 5,10-Methylenetetrahydrofolate + Glycine + H2O <=> Tetrahydrofolate + L-Serine (R00945, EC 2.1.2.1). Catalysed by glycine hydroxymethyltransferase: SHMT1 (102506187), SHMT2 (102514718).
7. L-Serine + Glyoxylate <=> Hydroxypyruvate + Glycine (R00588, EC 2.6.1.45). Catalysed by alanine-glyoxylate transaminase / serine-glyoxylate transaminase / serine-pyruvate transaminase: AGXT.
8. Hydroxypyruvate => D-Glycerate. D-Glycerate + NAD+ <=> Hydroxypyruvate + NADH + H+ (R01388, EC 1.1.1.81). Catalysed by glyoxylate/hydroxypyruvate reductase: GRHPR (102524449). Alternatively: D-Glycerate + NADP+ <=> Hydroxypyruvate + NADPH + H+ (R01392, EC 1.1.1.79, 1.1.1.81). Catalysed by glyoxylate/hydroxypyruvate reductase: GRHPR.
9. D-Glycerate => 3-Phospho-D-glycerate. Reaction R01514. No gene is listed for this step.
10. From the product of step 7: Glycine => Ammonia. Glycine + Tetrahydrofolate + NAD+ <=> 5,10-Methylenetetrahydrofolate + Ammonia + CO2 + NADH + H+ (R01221, EC 1.4.1.27). Catalysed by glycine cleavage system P protein (glycine dehydrogenase): GLDC (102506963); dihydrolipoyl dehydrogenase: DLD (102522148); glycine cleavage system T protein (aminomethyltransferase): AMT (102507198); glycine cleavage system H protein: 102513146, GCSH (102519014), 116661917, 116662238.

Reaction sequence 3 (genes listed for only part of it)
1. Acetyl-CoA + Oxaloacetate <=> Citrate. Citrate + CoA <=> Acetyl-CoA + H2O + Oxaloacetate (R00351, EC 2.3.3.1). Catalysed by citrate synthase: CS (102509891).
2. Citrate <=> cis-Aconitate. Citrate <=> cis-Aconitate + H2O (R01325, EC 4.2.1.3). Catalysed by aconitate hydratase: ACO1 (102504058), ACO2 (102522336).
3. cis-Aconitate <=> Isocitrate. Isocitrate <=> cis-Aconitate + H2O (R01900, EC 4.2.1.3). Catalysed by aconitate hydratase: ACO1, ACO2.
4. Isocitrate => Glyoxylate. Reaction R00479. No gene is listed for this step.
5. Acetyl-CoA + Glyoxylate => (S)-Malate. Reaction R00472 or R00473 then R10612. No gene is listed for this step.
6. (S)-Malate <=> Oxaloacetate. (S)-Malate + NAD+ <=> Oxaloacetate + NADH + H+ (R00342, EC 1.1.1.37). Catalysed by malate dehydrogenase: MDH1 (102516914); malate dehydrogenase: MDH2 (102509576).

Further reactions
* Acetyl-CoA => Acetoacetyl-CoA. 2 Acetyl-CoA <=> CoA + Acetoacetyl-CoA (R00238, EC 2.3.1.9). Catalysed by acetyl-CoA C-acetyltransferase: ACAT2 (102510745), ACAT1 (102514417), 102517525.
* (2S)-Ethylmalonyl-CoA <=> (2R)-Ethylmalonyl-CoA (R09979, EC 5.1.99.1). Catalysed by methylmalonyl-CoA/ethylmalonyl-CoA epimerase: MCEE.
* Glycolate <=> Glyoxylate. Glycolate + NADP+ <=> Glyoxylate + NADPH + H+ (R00465, EC 1.1.1.79). Catalysed by glyoxylate/hydroxypyruvate reductase: GRHPR.
* L-Glutamate => L-Glutamine. ATP + L-Glutamate + Ammonia <=> ADP + Orthophosphate + L-Glutamine (R00253, EC 6.3.1.2). Catalysed by glutamine synthetase: GLUL (102511121), 102516936.
* Hydroxypyruvate <=> 2-Hydroxy-3-oxopropanoate (R01394, EC 5.3.1.22). Catalysed by hydroxypyruvate isomerase: HYI (102518985).
* D-Glycerate => 2-Phospho-D-glycerate. D-Glycerate + ATP <=> 2-Phospho-D-glycerate + ADP (R08572, EC 2.7.1.165). Catalysed by glycerate 2-kinase: GLYCTK (102514296).
* Acetate => Acetyl-CoA. ATP + Acetate + CoA <=> AMP + Diphosphate + Acetyl-CoA (R00235, EC 6.2.1.1). Catalysed by acetyl-CoA synthetase: ACSS1 (102504273), ACSS2 (102508293).
* 4-Hydroxy-2-oxoglutarate <=> Pyruvate + Glyoxylate (R00470, EC 4.1.3.16). Catalysed by 4-hydroxy-2-oxoglutarate aldolase: HOGA1 (102512614).
* N-Formylderivatives => Formate. L-Formylkynurenine + H2O <=> Formate + L-Kynurenine (R01959, EC 3.5.1.9). Catalysed by arylformamidase: AFMID (102511521).

The pathway described above: Glyoxylate and dicarboxylate metabolism - Camelus ferus (Wild Bactrian camel)
KEGG pathway cfr00630
Class: Metabolism > Carbohydrate metabolism

Modules complete in this genome
* Propanoyl-CoA metabolism, propanoyl-CoA => succinyl-CoA (M00741)
* Glycine cleavage system (M00621)
